L-arginine degradation via ADI pathway in Pseudorhodobacter turbinis

Class: Amino-acid degradation. Proteins placed by automatic annotation (unreviewed entries).

Sub-pathway: carbamoyl phosphate from L-arginine
Step 1 of 2: arginine deiminase (EC 3.5.3.6). Genes: arcA (EOK75_01180, A0A4P8ECU9)
  L-arginine + H2O = L-citrulline + NH4(+) [RHEA:19597]
